Alanine, aspartate and glutamate metabolism in Vibrio splendidus
Subsystem of Vibrio_splendidus_S51_bc46__testmultiplegenomes_RAST_fbamodel_SEED_model (TheMEMOLab/SalmonMicrobialGenomeAtlas_SMGA), a genome-scale metabolic model of Vibrio splendidus. It holds 23 reactions and 34 genes.
The model file names no subsystems; reactions are grouped by the subsystem or pathway that their identifiers have in BiGG, VMH, KEGG or MetaCyc, so a group may be only a fragment of its pathway.

- H2O + N-Acetyl-L-aspartate <-> Acetate + L-Aspartate in the cytosol_0. N-Acetyl-L-aspartate amidohydrolase (EC 3.5.1.15), encoded by Vibrio_splendidus_S51_bc46__testmultiplegenomes.RAST.CDS.1357.
- H2O + O2 + L-Aspartate -> NH3 + H2O2 + Oxaloacetate in the cytosol_0. L-Aspartic acid:oxygen oxidoreductase (deaminating) (EC 1.4.3.16, 1.4.3.2), encoded by Vibrio_splendidus_S51_bc46__testmultiplegenomes.RAST.CDS.2701.
- 2-Oxoglutarate + L-Aspartate <-> L-Glutamate + Oxaloacetate in the cytosol_0. L-Aspartate:2-oxoglutarate aminotransferase (EC 2.6.1.1), encoded by Vibrio_splendidus_S51_bc46__testmultiplegenomes.RAST.CDS.4347 or (Vibrio_splendidus_S51_bc46__testmultiplegenomes.RAST.CDS.3392 or Vibrio_splendidus_S51_bc46__testmultiplegenomes.RAST.CDS.4274 or Vibrio_splendidus_S51_bc46__testmultiplegenomes.RAST.CDS.1234).
- 2-Oxoglutarate + L-Alanine <-> Pyruvate + L-Glutamate in the cytosol_0. L-Alanine:2-oxoglutarate aminotransferase (EC 2.6.1.2), encoded by Vibrio_splendidus_S51_bc46__testmultiplegenomes.RAST.CDS.897.
- L-Alanine + Glyoxalate <-> Pyruvate + Glycine in the cytosol_0. L-Alanine:glyoxylate aminotransferase (EC 2.6.1.44), encoded by Vibrio_splendidus_S51_bc46__testmultiplegenomes.RAST.CDS.325.
- H2O + NAD + L-Alanine <-> NADH + NH3 + Pyruvate + H+ in the cytosol_0. L-Alanine:NAD+ oxidoreductase (deaminating) (EC 1.4.1.1), encoded by Vibrio_splendidus_S51_bc46__testmultiplegenomes.RAST.CDS.1070.
- L-Glutamine + D-fructose-6-phosphate <-> L-Glutamate + D-Glucosamine phosphate in the cytosol_0. L glutamine D fructose 6 phosphate isomerase deaminating (EC 2.6.1.16), encoded by Vibrio_splendidus_S51_bc46__testmultiplegenomes.RAST.CDS.405.
- H2O + NAD + L-Glutamate <-> NADH + NH3 + 2-Oxoglutarate + H+ in the cytosol_0. L-Glutamate:NAD+ oxidoreductase (deaminating) (EC 1.4.1.2, 1.4.1.3, 1.4.1.4), encoded by Vibrio_splendidus_S51_bc46__testmultiplegenomes.RAST.CDS.1697.
- 2-Oxoglutarate + GABA <-> L-Glutamate + 4-Oxobutanoate in the cytosol_0. 4-Aminobutanoate:2-oxoglutarate aminotransferase (EC 2.6.1.19), encoded by Vibrio_splendidus_S51_bc46__testmultiplegenomes.RAST.CDS.3372.
- ATP + NH3 + L-Glutamate -> ADP + Phosphate + L-Glutamine + H+ in the cytosol_0. L-Glutamate:ammonia ligase (ADP-forming) (EC 6.3.1.2), encoded by Vibrio_splendidus_S51_bc46__testmultiplegenomes.RAST.CDS.85.
- H2O + ATP + L-Aspartate + L-Glutamine -> PPi + AMP + L-Glutamate + 2 H+ + L-Asparagine in the cytosol_0. L-aspartate:L-glutamine amido-ligase (AMP-forming) (EC 6.3.5.4), encoded by Vibrio_splendidus_S51_bc46__testmultiplegenomes.RAST.CDS.186 or Vibrio_splendidus_S51_bc46__testmultiplegenomes.RAST.CDS.2336.
- H2O + NADP + L-Glutamate <-> NADPH + NH3 + 2-Oxoglutarate + H+ in the cytosol_0. L-Glutamate:NADP+ oxidoreductase (deaminating) (EC 1.4.1.3, 1.4.1.4), encoded by (Vibrio_splendidus_S51_bc46__testmultiplegenomes.RAST.CDS.948 or Vibrio_splendidus_S51_bc46__testmultiplegenomes.RAST.CDS.4090 or Vibrio_splendidus_S51_bc46__testmultiplegenomes.RAST.CDS.3102 or Vibrio_splendidus_S51_bc46__testmultiplegenomes.RAST.CDS.494 or Vibrio_splendidus_S51_bc46__testmultiplegenomes.RAST.CDS.492) or (Vibrio_splendidus_S51_bc46__testmultiplegenomes.RAST.CDS.493 or Vibrio_splendidus_S51_bc46__testmultiplegenomes.RAST.CDS.491).
- NADP + 2 L-Glutamate <-> NADPH + 2-Oxoglutarate + L-Glutamine + H+ in the cytosol_0. L-Glutamate:NADP+ oxidoreductase (transaminating) (EC 1.4.1.13), encoded by (Vibrio_splendidus_S51_bc46__testmultiplegenomes.RAST.CDS.4090 or Vibrio_splendidus_S51_bc46__testmultiplegenomes.RAST.CDS.948 or Vibrio_splendidus_S51_bc46__testmultiplegenomes.RAST.CDS.494 or Vibrio_splendidus_S51_bc46__testmultiplegenomes.RAST.CDS.492 or Vibrio_splendidus_S51_bc46__testmultiplegenomes.RAST.CDS.3102) and (Vibrio_splendidus_S51_bc46__testmultiplegenomes.RAST.CDS.493 or Vibrio_splendidus_S51_bc46__testmultiplegenomes.RAST.CDS.491).
- H2O + L-Glutamine -> NH3 + L-Glutamate in the cytosol_0. L-Glutamine amidohydrolase (EC 3.5.1.2, 3.5.1.38, 6.3.5.4), encoded by Vibrio_splendidus_S51_bc46__testmultiplegenomes.RAST.CDS.2741 or Vibrio_splendidus_S51_bc46__testmultiplegenomes.RAST.CDS.482 or Vibrio_splendidus_S51_bc46__testmultiplegenomes.RAST.CDS.481.
- L-Glutamate + H+ -> CO2 + GABA in the cytosol_0. L glutamate 1 carboxy lyase 4 aminobutanoate forming (EC 4.1.1.15), encoded by Vibrio_splendidus_S51_bc46__testmultiplegenomes.RAST.CDS.1218.
- 2 H2O + NADP + 1-Pyrroline-5-carboxylate <-> NADPH + L-Glutamate + H+ in the cytosol_0. S 1 pyrroline 5 carboxylate NADP plus oxidoreductase (EC 1.5.1.12), encoded by Vibrio_splendidus_S51_bc46__testmultiplegenomes.RAST.CDS.4199.
- H2O + L-Asparagine -> NH3 + L-Aspartate in the cytosol_0. L-Asparagine amidohydrolase (EC 3.5.1.1, 3.5.1.38), encoded by Vibrio_splendidus_S51_bc46__testmultiplegenomes.RAST.CDS.2242.
- L-Aspartate + H+ -> CO2 + L-Alanine in the cytosol_0. L aspartate 4 carboxy lyase L alanine forming (EC 4.1.1.12), encoded by Vibrio_splendidus_S51_bc46__testmultiplegenomes.RAST.CDS.3185.
- ATP + L-Aspartate + Citrulline -> PPi + AMP + 2 H+ + L-Argininosuccinate in the cytosol_0. L-Citrulline:L-aspartate ligase (AMP-forming) (EC 6.3.4.5), encoded by Vibrio_splendidus_S51_bc46__testmultiplegenomes.RAST.CDS.2933.
- L-Argininosuccinate <-> L-Arginine + Fumarate in the cytosol_0. 2 Nomega L argininosuccinate arginine lyase fumarate forming (EC 4.3.2.1), encoded by Vibrio_splendidus_S51_bc46__testmultiplegenomes.RAST.CDS.2932.
- L-Aspartate <-> NH3 + Fumarate in the cytosol_0. L-Aspartate ammonia-lyase (EC 3.5.1.38, 4.3.1.1), encoded by Vibrio_splendidus_S51_bc46__testmultiplegenomes.RAST.CDS.2968.
- H2O + NADP + 4-Oxobutanoate -> NADPH + Succinate + 2 H+ in the cytosol_0. Succinate-semialdehyde:NADP+ oxidoreductase (EC 1.2.1.16, 1.2.1.79), encoded by Vibrio_splendidus_S51_bc46__testmultiplegenomes.RAST.CDS.4591.
- H2O + 2 ATP + CO2 + NH3 -> 2 ADP + Phosphate + 3 H+ + Carbamoylphosphate in the cytosol_0. Carbon dioxide ammonia ligase ADP forming carbamate phosphorylating (EC 6.3.4.16, 6.3.4.16-), encoded by Vibrio_splendidus_S51_bc46__testmultiplegenomes.RAST.CDS.2685.

Genes: Vibrio_splendidus_S51_bc46__testmultiplegenomes.RAST.CDS.4591, Vibrio_splendidus_S51_bc46__testmultiplegenomes.RAST.CDS.2701, Vibrio_splendidus_S51_bc46__testmultiplegenomes.RAST.CDS.186, Vibrio_splendidus_S51_bc46__testmultiplegenomes.RAST.CDS.2336, Vibrio_splendidus_S51_bc46__testmultiplegenomes.RAST.CDS.897, Vibrio_splendidus_S51_bc46__testmultiplegenomes.RAST.CDS.2932, Vibrio_splendidus_S51_bc46__testmultiplegenomes.RAST.CDS.1357, Vibrio_splendidus_S51_bc46__testmultiplegenomes.RAST.CDS.325, Vibrio_splendidus_S51_bc46__testmultiplegenomes.RAST.CDS.405, Vibrio_splendidus_S51_bc46__testmultiplegenomes.RAST.CDS.1697, Vibrio_splendidus_S51_bc46__testmultiplegenomes.RAST.CDS.3372, Vibrio_splendidus_S51_bc46__testmultiplegenomes.RAST.CDS.85, Vibrio_splendidus_S51_bc46__testmultiplegenomes.RAST.CDS.2685, Vibrio_splendidus_S51_bc46__testmultiplegenomes.RAST.CDS.2741, Vibrio_splendidus_S51_bc46__testmultiplegenomes.RAST.CDS.482, Vibrio_splendidus_S51_bc46__testmultiplegenomes.RAST.CDS.481, Vibrio_splendidus_S51_bc46__testmultiplegenomes.RAST.CDS.948, Vibrio_splendidus_S51_bc46__testmultiplegenomes.RAST.CDS.4090, Vibrio_splendidus_S51_bc46__testmultiplegenomes.RAST.CDS.3102, Vibrio_splendidus_S51_bc46__testmultiplegenomes.RAST.CDS.494, Vibrio_splendidus_S51_bc46__testmultiplegenomes.RAST.CDS.492, Vibrio_splendidus_S51_bc46__testmultiplegenomes.RAST.CDS.493, Vibrio_splendidus_S51_bc46__testmultiplegenomes.RAST.CDS.491, Vibrio_splendidus_S51_bc46__testmultiplegenomes.RAST.CDS.1070, Vibrio_splendidus_S51_bc46__testmultiplegenomes.RAST.CDS.4347, Vibrio_splendidus_S51_bc46__testmultiplegenomes.RAST.CDS.3392, Vibrio_splendidus_S51_bc46__testmultiplegenomes.RAST.CDS.4274, Vibrio_splendidus_S51_bc46__testmultiplegenomes.RAST.CDS.1234, Vibrio_splendidus_S51_bc46__testmultiplegenomes.RAST.CDS.3185, Vibrio_splendidus_S51_bc46__testmultiplegenomes.RAST.CDS.1218, Vibrio_splendidus_S51_bc46__testmultiplegenomes.RAST.CDS.2933, Vibrio_splendidus_S51_bc46__testmultiplegenomes.RAST.CDS.2242, Vibrio_splendidus_S51_bc46__testmultiplegenomes.RAST.CDS.2968, Vibrio_splendidus_S51_bc46__testmultiplegenomes.RAST.CDS.4199